Clusters of the STRING functional association network
Organism: Caldicellulosiruptor bescii DSM 6725

Polysaccharide degradation, and 3-keto-disaccharide hydrolase: ATHE_RS00440, ATHE_RS00900, ATHE_RS09310, ATHE_RS09330, ATHE_RS14305
Mixed, incl. Protein folding, and Peptidase complex: clpP, clpX, ATHE_RS15135, clpB, ATHE_RS07525, dnaJ, dnaK, grpE, hrcA, ATHE_RS09175, mcsB, ATHE_RS09185, ATHE_RS09190, groL, groS, codY, hslU, hslV, trmFO, topA, rtcB, ATHE_RS12715, ATHE_RS13575, ATHE_RS13610
Protein folding, and Clp protease: clpP, clpX, ATHE_RS15135, clpB, ATHE_RS07525, dnaJ, dnaK, grpE, hrcA, ATHE_RS09175, mcsB, ATHE_RS09185, ATHE_RS09190, groL, groS, ATHE_RS12715, ATHE_RS13575, ATHE_RS13610
Glycoside hydrolase, 48F, and Glycoside hydrolase, family 5, conserved site: ATHE_RS02950, ATHE_RS09325, ATHE_RS09335, ATHE_RS14110, ATHE_RS09370
Protein folding: ATHE_RS15135, clpB, ATHE_RS07525, dnaJ, dnaK, grpE, hrcA, groL, groS, ATHE_RS12715, ATHE_RS13575, ATHE_RS13610
Mixed, incl. Xylan catabolic process, and Arabinose metabolic process: ATHE_RS00895, ATHE_RS00905, ATHE_RS00910, ATHE_RS00915, ATHE_RS00920, ATHE_RS00925, ATHE_RS05515, arfA, ATHE_RS10185, ATHE_RS11290
alpha-L-arabinofuranosidase activity, and Family 4 glycosyl hydrolase: ATHE_RS00895, ATHE_RS05515, arfA, ATHE_RS10185, ATHE_RS11290
Glycosyl hydrolases family 39, and Xylan degradation: ATHE_RS00905, ATHE_RS00910, ATHE_RS00915, ATHE_RS00920, ATHE_RS00925
Sphingolipid metabolism, and Fucose metabolic process: ATHE_RS00475, ATHE_RS01115, ATHE_RS02310, ATHE_RS04290, melA, ATHE_RS09665, ATHE_RS10405, fucI, ATHE_RS10515, ATHE_RS11935
Sphingolipid metabolism: ATHE_RS02310, ATHE_RS04290, melA, ATHE_RS09665, ATHE_RS11935
Protein folding chaperone, and DnaJ domain: dnaJ, dnaK, grpE, hrcA, groL, groS
Mixed, incl. Mannoside phosphorylase, and Six-hairpin glycosidase superfamily: ATHE_RS02210, ATHE_RS02650, ATHE_RS03380, ATHE_RS03385, Athe_0681, ATHE_RS08120, ATHE_RS08125, ATHE_RS12885, ATHE_RS12890, ATHE_RS12895, ATHE_RS12900, ATHE_RS12905, ATHE_RS12910
Mixed, incl. ThuA-like domain, and N-acylglucosamine 2-epimerase (GlcNAc 2-epimerase): ATHE_RS12885, ATHE_RS12890, ATHE_RS12895, ATHE_RS12900, ATHE_RS12905
Mixed, incl. Mannoside phosphorylase, and YjbQ-like superfamily: ATHE_RS02650, ATHE_RS03380, ATHE_RS03385, Athe_0681, ATHE_RS08120, ATHE_RS08125
Mixed, incl. Polyol catabolic process, and Xylose isomerase-like TIM barrel: ATHE_RS00985, ATHE_RS00990, ATHE_RS00995, ATHE_RS01000, ATHE_RS01005, ATHE_RS01670, ATHE_RS01675, ATHE_RS02720, ATHE_RS02725, ATHE_RS02730, ATHE_RS02735, ATHE_RS02740, ATHE_RS03950, ATHE_RS09485, ATHE_RS09490, ATHE_RS09680, ATHE_RS09890, ATHE_RS10425, ATHE_RS10430, ATHE_RS10435, ATHE_RS10455, ATHE_RS10460, ATHE_RS10465, ATHE_RS11750, ATHE_RS11755, ATHE_RS11760, ATHE_RS13045
Mixed, incl. Polyol catabolic process, and Xylose isomerase-like TIM barrel: ATHE_RS00985, ATHE_RS00990, ATHE_RS00995, ATHE_RS01000, ATHE_RS01005, ATHE_RS01670, ATHE_RS01675, ATHE_RS03950, ATHE_RS09680, ATHE_RS09890, ATHE_RS10425, ATHE_RS10430, ATHE_RS10435, ATHE_RS10455, ATHE_RS10460, ATHE_RS10465, ATHE_RS11750, ATHE_RS11755, ATHE_RS11760, ATHE_RS13045
Polyol catabolic process, and Xylose isomerase-like TIM barrel: ATHE_RS01670, ATHE_RS01675, ATHE_RS03950, ATHE_RS09680, ATHE_RS09890, ATHE_RS10425, ATHE_RS10430, ATHE_RS10435, ATHE_RS10455, ATHE_RS10460, ATHE_RS10465, ATHE_RS11750, ATHE_RS11755, ATHE_RS11760, ATHE_RS13045
Gfo/Idh/MocA-like oxidoreductase, C-terminal, and Xylose isomerase-like TIM barrel: ATHE_RS01670, ATHE_RS01675, ATHE_RS11750, ATHE_RS11755, ATHE_RS11760, ATHE_RS13045
Mixed, incl. Oxidoreductase family, NAD-binding Rossmann fold, and Lipase activity: ATHE_RS10425, ATHE_RS10430, ATHE_RS10435, ATHE_RS10455, ATHE_RS10460, ATHE_RS10465
Mixed, incl. MarR-type HTH domain, and Benzoate degradation: ATHE_RS00985, ATHE_RS00990, ATHE_RS00995, ATHE_RS01000, ATHE_RS01005
Mixed, incl. ROK family, and Lipase activity: ATHE_RS02720, ATHE_RS02725, ATHE_RS02730, ATHE_RS02735, ATHE_RS02740
Mixed, incl. Carbohydrate biosynthetic process, and O-Antigen nucleotide sugar biosynthesis: ATHE_RS00235, ATHE_RS00240, ATHE_RS00245, ATHE_RS00250, ATHE_RS00255, ATHE_RS00260, ATHE_RS00265, rfbB, ATHE_RS14055, ATHE_RS00280, ATHE_RS00285, rfbD, ATHE_RS00295, ATHE_RS00300, ATHE_RS00740, ATHE_RS00745, ATHE_RS00750, ATHE_RS00755, ATHE_RS00760, ATHE_RS00765, ATHE_RS00770, ATHE_RS00775, ATHE_RS00840, rsmI, ATHE_RS01125, ATHE_RS01130, ATHE_RS01135, ATHE_RS01140, ATHE_RS01145, ATHE_RS01155, ATHE_RS01160, ATHE_RS01165, ATHE_RS01170, ATHE_RS01920, ATHE_RS02265, ATHE_RS02275, ATHE_RS02280, tmcAL, ATHE_RS06155, ATHE_RS06160, ATHE_RS06165, ATHE_RS06170, ATHE_RS06175, ATHE_RS06180, ATHE_RS06185, ATHE_RS06190, ATHE_RS06195, ATHE_RS06200, ATHE_RS06205, ATHE_RS06210, ATHE_RS06215, ATHE_RS07335, ATHE_RS10355, csaB, ATHE_RS14340, ATHE_RS10375
Mixed, incl. O-Antigen nucleotide sugar biosynthesis, and Polysaccharide biosynthetic process: ATHE_RS00235, ATHE_RS00240, ATHE_RS00245, ATHE_RS00250, ATHE_RS00255, ATHE_RS00260, ATHE_RS00265, rfbB, ATHE_RS14055, ATHE_RS00280, ATHE_RS00285, rfbD, ATHE_RS00295, ATHE_RS00300, ATHE_RS00740, ATHE_RS00745, ATHE_RS00750, ATHE_RS00755, ATHE_RS00760, ATHE_RS00765, ATHE_RS00770, ATHE_RS00775, ATHE_RS00840, rsmI, ATHE_RS01145, ATHE_RS01920, ATHE_RS02265, ATHE_RS02275, ATHE_RS02280, tmcAL, ATHE_RS06155, ATHE_RS06160, ATHE_RS06165, ATHE_RS06170, ATHE_RS06175, ATHE_RS06180, ATHE_RS06185, ATHE_RS06190, ATHE_RS06195, ATHE_RS06200, ATHE_RS06205, ATHE_RS06210, ATHE_RS06215, ATHE_RS07335, ATHE_RS10355, csaB, ATHE_RS14340, ATHE_RS10375
Mixed, incl. Nucleotide-diphospho-sugar transferases, and Glycosyltransferase subfamily 4-like, N-terminal domain: ATHE_RS00235, ATHE_RS00240, ATHE_RS00245, ATHE_RS00250, ATHE_RS00255, ATHE_RS00260, ATHE_RS00265, rfbB, ATHE_RS14055, ATHE_RS00280, ATHE_RS00285, rfbD, ATHE_RS00295, ATHE_RS00300, ATHE_RS00740, ATHE_RS00745, ATHE_RS00750, ATHE_RS00755, ATHE_RS00760, ATHE_RS00765, ATHE_RS00770, ATHE_RS00775, ATHE_RS01145, ATHE_RS01920, ATHE_RS02265, ATHE_RS02275, ATHE_RS02280, ATHE_RS07335, ATHE_RS10355, csaB, ATHE_RS14340, ATHE_RS10375
Mixed, incl. Nucleotide-diphospho-sugar transferases, and Polyketide sugar unit biosynthesis: ATHE_RS00235, ATHE_RS00240, ATHE_RS00245, ATHE_RS00250, ATHE_RS00255, ATHE_RS00260, ATHE_RS00265, rfbB, ATHE_RS14055, ATHE_RS00280, ATHE_RS00285, rfbD, ATHE_RS00295, ATHE_RS00300, ATHE_RS01145, ATHE_RS01920, ATHE_RS02265, ATHE_RS02275, ATHE_RS02280, ATHE_RS07335, ATHE_RS10355, csaB, ATHE_RS14340, ATHE_RS10375
Mixed, incl. Polyketide sugar unit biosynthesis, and Nucleotide-diphospho-sugar transferases: ATHE_RS00235, ATHE_RS00240, ATHE_RS00245, ATHE_RS00250, ATHE_RS00255, ATHE_RS00260, ATHE_RS00265, rfbB, ATHE_RS14055, ATHE_RS00280, ATHE_RS00285, rfbD, ATHE_RS00295, ATHE_RS00300, ATHE_RS01145, ATHE_RS01920, ATHE_RS07335
Mixed, incl. Polyketide sugar unit biosynthesis, and Cell aggregation: ATHE_RS00245, ATHE_RS00250, ATHE_RS00255, ATHE_RS00260, ATHE_RS00265, rfbB, ATHE_RS14055, ATHE_RS00280, ATHE_RS00285, rfbD, ATHE_RS00295, ATHE_RS00300
Polyketide sugar unit biosynthesis, and Bacterial sugar transferase: ATHE_RS00260, ATHE_RS00265, rfbB, ATHE_RS14055, rfbD, ATHE_RS00300
Mixed, incl. Glycosyltransferase 2-like, and Glycosyl transferase 4-like: ATHE_RS00750, ATHE_RS00755, ATHE_RS00760, ATHE_RS00765, ATHE_RS00770, ATHE_RS00775
Mixed, incl. Electron transfer flavoprotein, alpha/beta-subunit, N-terminal, and O-Antigen ligase: ATHE_RS06155, ATHE_RS06160, ATHE_RS06165, ATHE_RS06170, ATHE_RS06175, ATHE_RS06180, ATHE_RS06185, ATHE_RS06190, ATHE_RS06195, ATHE_RS06200, ATHE_RS06205, ATHE_RS06210, ATHE_RS06215
Mixed, incl. UDP binding domain, and Carboxysome: ATHE_RS06180, ATHE_RS06185, ATHE_RS06190, ATHE_RS06195, ATHE_RS06210
Electron transfer flavoprotein, alpha/beta-subunit, N-terminal, and ComA-like, MBL domain: ATHE_RS06155, ATHE_RS06160, ATHE_RS06165, ATHE_RS06170, ATHE_RS06175
Mixed, incl. VanZ-like, and Starch synthase catalytic domain: ATHE_RS01125, ATHE_RS01130, ATHE_RS01135, ATHE_RS01140, ATHE_RS01155, ATHE_RS01160, ATHE_RS01165, ATHE_RS01170
Mixed, incl. Starch and sucrose metabolism, and Galactose metabolic process: ATHE_RS00700, ATHE_RS00810, ATHE_RS01120, pulA, ATHE_RS02745, glgA, glgD, glgC, glgB, ATHE_RS03015, ATHE_RS03020, ATHE_RS03035, azoR, ATHE_RS04655, ATHE_RS14760, ATHE_RS04660, ATHE_RS04670, ATHE_RS04675, lon, engB, ATHE_RS04690, ATHE_RS04695, galT, galK, galE, ATHE_RS05740, galU, ATHE_RS08805, ATHE_RS08810, ATHE_RS11295, glgP, ATHE_RS13015, ATHE_RS13075
Glycosyl hydrolase, family 13, catalytic domain, and Glycogen metabolic process: ATHE_RS00700, ATHE_RS00810, ATHE_RS01120, pulA, ATHE_RS02745, glgA, glgD, glgC, glgB, ATHE_RS03015, ATHE_RS03020, ATHE_RS03035, ATHE_RS11295, glgP, ATHE_RS13015, ATHE_RS13075
Starch and sucrose metabolism: ATHE_RS01120, pulA, ATHE_RS02745, glgA, glgD, glgC, glgB, glgP, ATHE_RS13015, ATHE_RS13075
Glycosyl hydrolase, family 13, catalytic domain: pulA, glgP, ATHE_RS13015, ATHE_RS13075
Glycogen biosynthetic process: ATHE_RS02745, glgA, glgD, glgC, glgB
Mixed, incl. Galactose metabolic process, and Lon protease: azoR, ATHE_RS04655, ATHE_RS14760, ATHE_RS04660, ATHE_RS04670, ATHE_RS04675, lon, engB, ATHE_RS04690, ATHE_RS04695, galT, galK, galE, ATHE_RS05740, galU
Galactose metabolic process: galT, galK, galE, ATHE_RS05740, galU
